A KEGG organism pathway
Organism: Candidatus Kinetoplastidibacterium desouzai (Prokaryotes > Bacteria > Betaproteobacteria > Kinetoplastidibacterium)
Derived from the reference map by orthology, which does not show that the pathway is active here.

[Interactions and regulation (reference wiring, genes placed by orthology)]
Lipoprotein is linked to the complex of CDSE_0556 [lolD] + CDSE_0555 [lolC_E_F] (relation type not given).
Lipopolysaccharide is linked to the complex of CDSE_0089 [lptB] + CDSE_0051 [lptG] + CDSE_0727 [lptF] (relation type not given).
Phospholipid is linked to the complex of CDSE_0241 [mlaF] + CDSE_0240 [mlaE] + CDSE_0235 [mlaC] + CDSE_0238 [mlaD] (relation type not given).

[Genes]
CDSE_0235: putative toluene tolerance protein [K07323]
CDSE_0238: ABC transport system substrate-binding protein [K02067]
CDSE_0240: ABC transport system permease protein [K02066]
CDSE_0241: ABC transport system ATP-binding protein [K02065]
CDSE_0555: lipoprotein-releasing system permease protein [K09808]
CDSE_0556: lipoprotein-releasing system ATP-binding protein [K09810; EC 7.6.2.-]
CDSE_0727: lipopolysaccharide export system permease protein [K07091]
CDSE_0051: lipopolysaccharide export system permease protein [K11720]
CDSE_0089: lipopolysaccharide export system ATP-binding protein [K06861; EC 7.5.2.5]
CDSE_0432: subfamily B ATP-binding cassette MsbA [K11085; EC 7.5.2.6]
CDSE_0022: subfamily B ATP-binding cassette [K18893]
CDSE_0080: cytochrome bd biosynthesis ABC-type transporter, ATPase and permease [K16012]
CDSE_0081: subfamily B ATP-binding cassette [K16013]

The pathway described above: ABC transporters - Candidatus Kinetoplastidibacterium desouzai
KEGG pathway kde02010
Class: Environmental Information Processing > Membrane transport

The ATP-binding cassette (ABC) transporters form one of the largest known protein families, and are widespread in bacteria, archaea, and eukaryotes. They couple ATP hydrolysis to active transport of a wide variety of substrates such as ions, sugars, lipids, sterols, peptides, proteins, and drugs. The structure of a prokaryotic ABC transporter usually consists of three components; typically two integral membrane proteins each having six transmembrane segments, two peripheral proteins that bind and hydrolyze ATP, and a periplasmic (or lipoprotein) substrate-binding protein. Many of the genes for the three components form operons as in fact observed in many bacterial and archaeal genomes. On the other hand, in a typical eukaryotic ABC transporter, the membrane spanning protein and the ATP-binding protein are fused, forming a multi-domain protein with the membrane-spanning domain (MSD) and the nucleotide-binding domain (NBD).
